A KEGG organism pathway
Organism: Natronomonas salina (Prokaryotes > Archaea > Methanobacteriota > Natronomonas)
Genes are placed on KEGG's reference pathway by orthology. The organism may not use every step.

[Reactions]
* 3-Oxo-OPC8-CoA => OPC6-CoA. OPC6-CoA + Acetyl-CoA <=> CoA + 3-Oxo-OPC8-CoA (R07891, EC 2.3.1.16). Catalysed by acetyl-CoA acyltransferase: HWV07_18945, HWV07_16705.
* 3-Oxo-OPC6-CoA => OPC4-CoA. OPC4-CoA + Acetyl-CoA <=> CoA + 3-Oxo-OPC6-CoA (R07895, EC 2.3.1.16). Catalysed by acetyl-CoA acyltransferase: HWV07_18945, HWV07_16705.
* 3-Oxo-OPC4-CoA => (+)-7-Isojasmonic acid CoA. (+)-7-Isojasmonic acid CoA + Acetyl-CoA <=> CoA + 3-Oxo-OPC4-CoA (R07899, EC 2.3.1.16). Catalysed by acetyl-CoA acyltransferase: HWV07_18945, HWV07_16705.

This pathway is alpha-Linolenic acid metabolism - Natronomonas salina.
KEGG pathway nsal00592
Class: Metabolism > Lipid metabolism
